One subsystem of EMBL GEMs Legionella wadsworthii DSM 21896 ATCC 33877, a genome-scale metabolic model of Legionella wadsworthii DSM 21896 ATCC 33877: 26 reactions and 19 genes.
The model file names no subsystems; reactions are grouped by the subsystem or pathway that their identifiers have in BiGG, VMH, KEGG or MetaCyc, so a group may be only a fragment of its pathway.

1. Murein D,D-endopeptidase (murein5px4p) (periplasm)
   H2O + Two disacharide linked murein units, pentapeptide crosslinked tetrapeptide (A2pm->D-ala) (middle of chain) -> Two linked disacharide pentapeptide and tetrapeptide murein units (uncrosslinked, middle of chain)  (periplasm)
   Genes: WP_031564279.1 or WP_031565828.1

2. Murein D,D-endopeptidase (murein4px4px4p) (periplasm)
   H2O + Three disacharide linked murein units (tetrapeptide crosslinked tetrapeptide (A2pm->D-ala) & tetrapeptide corsslinked tetrapeptide (A2pm->D-ala)) (middle of chain) -> Three disacharide linked murein units (tetrapeptide crosslinked tetrapeptide (A2pm->D-ala), one uncrosslinked tetrapaptide) (middle of chain)  (periplasm)
   Genes: WP_031564279.1 or WP_031565828.1

3. Murein lytic transglycosylase (murein4px4p4p) (periplasm)
   Three disacharide linked murein units (tetrapeptide crosslinked tetrapeptide (A2pm->D-ala), one uncrosslinked tetrapaptide) (middle of chain) -> N-Acetyl-D-glucosamine(anhydrous)N-Acetylmuramyl-tetrapeptide + Two disacharide linked murein units, tetrapeptide corsslinked tetrapeptide (A2pm->D-ala) (middle of chain)  (periplasm)
   Genes: WP_031563806.1 or WP_031565130.1 or WP_031565292.1 or WP_031567296.1

4. N-Acetyl-D-glucosamine(anhydrous)N-Acetylmuramyl-tetrapeptide amidase (periplasm)
   N-Acetyl-D-glucosamine(anhydrous)N-Acetylmuramyl-tetrapeptide + H2O -> L-alanine-D-glutamate-meso-2,6-diaminoheptanedioate-D-alanine + N-Acetyl-D-glucosamine(anhydrous)N-Acetylmuramic acid  (periplasm)
   Genes: WP_031563168.1

5. Tetrapeptide (LalaDgluMdapDala) transport via ABC system (periplasm)
   ATP [cytosol] + H2O [cytosol] + L-alanine-D-glutamate-meso-2,6-diaminoheptanedioate-D-alanine [periplasm] -> L-alanine-D-glutamate-meso-2,6-diaminoheptanedioate-D-alanine [cytosol] + ADP [cytosol] + H+ [cytosol] + Phosphate [cytosol]

6. Tetrapeptide L,D-carboxypeptidase
   L-alanine-D-glutamate-meso-2,6-diaminoheptanedioate-D-alanine + H2O -> L-alanine-D-glutamate-meso-2,6-diaminoheptanedioate + D-Alanine  (cytosol)
   Genes: WP_031562542.1 or WP_031564118.1

7. UDP-N-acetylmuramate:L-alanyl-gamma-D-glutamyl-meso-diaminopimelate ligase
   L-alanine-D-glutamate-meso-2,6-diaminoheptanedioate + ATP + UDP-N-acetylmuramate -> ADP + H+ + Phosphate + UDP-N-acetylmuramoyl-L-alanyl-D-gamma-glutamyl-meso-2,6-diaminopimelate  (cytosol)
   Genes: WP_031566155.1

8. UDP-N-acetylmuramate:L-alanyl-gamma-D-glutamyl-meso-diaminopimelate-D-alanine ligase
   L-alanine-D-glutamate-meso-2,6-diaminoheptanedioate-D-alanine + ATP + UDP-N-acetylmuramate -> ADP + H+ + Phosphate + UDP-N-acetylmuramoyl-L-alanyl-D-gamma-glutamyl-meso-2,6-diaminopimelate-D-alanine  (cytosol)
   Genes: WP_031566155.1

9. UDP-N-acetylmuramoyl-L-alanyl-D-gamma-glutamyl-meso-2,6-diaminopimelate-D-alanine L,D-carboxypeptidase
   H2O + UDP-N-acetylmuramoyl-L-alanyl-D-gamma-glutamyl-meso-2,6-diaminopimelate-D-alanine -> D-Alanine + UDP-N-acetylmuramoyl-L-alanyl-D-gamma-glutamyl-meso-2,6-diaminopimelate  (cytosol)
   Genes: WP_031562542.1 or WP_031564118.1

10. GlcNAc-anhMurNAc transport in via proton symport (periplasm)
   N-Acetyl-D-glucosamine(anhydrous)N-Acetylmuramic acid [periplasm] + H+ [periplasm] -> N-Acetyl-D-glucosamine(anhydrous)N-Acetylmuramic acid [cytosol] + H+ [cytosol]
   Genes: WP_031564934.1

11. N-Acetyl-D-glucosamine(anhydrous)N-Acetylmuramyl beta -1,4-N-acetylglucosaminidase
   N-Acetyl-D-glucosamine(anhydrous)N-Acetylmuramic acid + H2O -> N-Acetyl-D-glucosamine + 1,6-anhydrous-N-Acetylmuramate  (cytosol)
   Genes: WP_031563226.1

12. N-acetylglucosamine kinase, EC 2.7.1.59
   N-Acetyl-D-glucosamine + ATP -> N-Acetyl-D-glucosamine 6-phosphate + ADP + H+  (cytosol)

13. 1,6-anhydrous-N-Acetylmuramate kinase
   1,6-anhydrous-N-Acetylmuramate + ATP + H2O -> N-acetylmuramate 6-phosphate + ADP + H+  (cytosol)
   Genes: WP_031565534.1

14. GlcNAc-anhMurNAc tetrapeptide transport in via proton symport (periplasm)
   N-Acetyl-D-glucosamine(anhydrous)N-Acetylmuramyl-tetrapeptide [periplasm] + H+ [periplasm] -> N-Acetyl-D-glucosamine(anhydrous)N-Acetylmuramyl-tetrapeptide [cytosol] + H+ [cytosol]
   Genes: WP_031564934.1

15. N-Acetyl-D-glucosamine(anhydrous)N-Acetylmuramyl-tetrapeptide L,D-carboxypeptidase
   N-Acetyl-D-glucosamine(anhydrous)N-Acetylmuramyl-tetrapeptide + H2O -> D-Alanine + N-Acetyl-D-glucosamine(anhydrous)N-Acetylmuramyl-tripeptide  (cytosol)
   Genes: WP_031562542.1 or WP_031564118.1

16. N-Acetyl-D-glucosamine(anhydrous)N-Acetylmuramyl-tripeptide beta -1,4-N-acetylglucosaminidase
   N-Acetyl-D-glucosamine(anhydrous)N-Acetylmuramyl-tripeptide + H2O -> N-Acetyl-D-glucosamine + 1,6-anhydrous-N-Acetylmuramyl-tripeptide  (cytosol)
   Genes: WP_031563226.1

17. Anhydrous-N-Acetylmuramyl-tripeptide amidase
   1,6-anhydrous-N-Acetylmuramyl-tripeptide + H2O -> L-alanine-D-glutamate-meso-2,6-diaminoheptanedioate + 1,6-anhydrous-N-Acetylmuramate  (cytosol)

18. N-Acetyl-D-glucosamine(anhydrous)N-Acetylmuramyl-tetrapeptide beta -1,4-N-acetylglucosaminidase
   N-Acetyl-D-glucosamine(anhydrous)N-Acetylmuramyl-tetrapeptide + H2O -> N-Acetyl-D-glucosamine + 1,6-anhydrous-N-Acetylmuramyl-tetrapeptide  (cytosol)
   Genes: WP_031563226.1

19. Anhydrous-N-Acetylmuramyl-tetrapeptide L,D-carboxypeptidase
   1,6-anhydrous-N-Acetylmuramyl-tetrapeptide + H2O -> D-Alanine + 1,6-anhydrous-N-Acetylmuramyl-tripeptide  (cytosol)
   Genes: WP_031562542.1 or WP_031564118.1

20. Murein D,D-endopeptidase (murein4px4p) (periplasm)
   H2O + Two disacharide linked murein units, tetrapeptide corsslinked tetrapeptide (A2pm->D-ala) (middle of chain) -> Two linked disacharide tetrapeptide murein units (uncrosslinked, middle of chain)  (periplasm)
   Genes: WP_031564279.1 or WP_031565828.1

21. Murein lytic transglycosylase (murein4p4p) (periplasm)
   Two linked disacharide tetrapeptide murein units (uncrosslinked, middle of chain) -> 2 N-Acetyl-D-glucosamine(anhydrous)N-Acetylmuramyl-tetrapeptide  (periplasm)
   Genes: WP_031563806.1 or WP_031565130.1 or WP_031565292.1 or WP_031567296.1

22. Murein L,D-endopeptidase (murein5px3p) (periplasm)
   H2O + Two disacharide linked murein units, pentapeptide corsslinked tripeptide (A2pm->A2pm) (middle of chain) -> Two linked disacharide pentapeptide and tripeptide murein units (uncrosslinked, middle of chain)  (periplasm)
   Genes: WP_031563124.1 or WP_031563126.1 or WP_031563755.1 or WP_031566130.1 or WP_031567541.1 or WP_084157782.1

23. Murein lytic transglycosylase (murein4p3p) (periplasm)
   Two linked disacharide tetrapeptide and tripeptide murein units (uncrosslinked, middle of chain) -> N-Acetyl-D-glucosamine(anhydrous)N-Acetylmuramyl-tripeptide + N-Acetyl-D-glucosamine(anhydrous)N-Acetylmuramyl-tetrapeptide  (periplasm)
   Genes: WP_031563806.1 or WP_031565130.1 or WP_031565292.1 or WP_031567296.1

24. N-Acetyl-D-glucosamine(anhydrous)N-Acetylmuramyl-tripeptide amidase (periplasm)
   N-Acetyl-D-glucosamine(anhydrous)N-Acetylmuramyl-tripeptide + H2O -> L-alanine-D-glutamate-meso-2,6-diaminoheptanedioate + N-Acetyl-D-glucosamine(anhydrous)N-Acetylmuramic acid  (periplasm)
   Genes: WP_031563168.1

25. GlcNAc-anhMurNAc tripeptide transport in via proton symport (periplasm)
   N-Acetyl-D-glucosamine(anhydrous)N-Acetylmuramyl-tripeptide [periplasm] + H+ [periplasm] -> N-Acetyl-D-glucosamine(anhydrous)N-Acetylmuramyl-tripeptide [cytosol] + H+ [cytosol]
   Genes: WP_031564934.1

26. Murein lytic transglycosylase (murein3p3p) (periplasm)
   Two linked disacharide tripeptide murein units (uncrosslinked, middle of chain) -> 2 N-Acetyl-D-glucosamine(anhydrous)N-Acetylmuramyl-tripeptide  (periplasm)
   Genes: WP_031563806.1 or WP_031565130.1 or WP_031565292.1 or WP_031567296.1

Subsystem: Murein Recycling